Pathway: Taurine and hypotaurine metabolism - Providencia rustigianii
KEGG pathway prj00430
Organism: Providencia rustigianii (Prokaryotes > Bacteria > Enterobacteria > Providencia)
The steps and any description are KEGG's general ones. This genome's genes are matched to them by orthology.
Class: Metabolism > Metabolism of other amino acids

[Phosphate acetyltransferase-acetate kinase pathway, acetyl-CoA => acetate (module M00579, complete in this genome)]
1) Acetyl-CoA <=> Acetyl phosphate. Acetyl-CoA + Orthophosphate <=> CoA + Acetyl phosphate (R00230, EC 2.3.1.8). Catalysed by phosphate acetyltransferase: pta (NCTC6933_02353); putative phosphotransacetylase: pduL (NCTC6933_03474).
2) Acetyl phosphate <=> Acetate. ATP + Acetate <=> ADP + Acetyl phosphate (R00315, EC 2.7.2.1). Catalysed by acetate kinase: ackA (NCTC6933_02352).

[Further reactions]
L-Cysteate => Taurine. L-Cysteate <=> Taurine + CO2 (R01682, EC 4.1.1.15). Catalysed by glutamate decarboxylase: gadB (NCTC6933_03859).
Taurine => 5-L-Glutamyl-taurine. (5-L-Glutamyl)-peptide + Taurine <=> Peptide + 5-L-Glutamyl-taurine (R01687, EC 2.3.2.2). Catalysed by gamma-glutamyltranspeptidase / glutathione hydrolase: ggt (NCTC6933_00795).
3-Sulfino-L-alanine => Hypotaurine. 3-Sulfino-L-alanine <=> Hypotaurine + CO2 (R02466, EC 4.1.1.15). Catalysed by glutamate decarboxylase: gadB.

[Modules complete in this genome]
Phosphate acetyltransferase-acetate kinase pathway, acetyl-CoA => acetate (M00579)
